A KEGG organism pathway
Organism: Faucicola osloensis (Prokaryotes > Bacteria > other Gammaproteobacteria > Faucicola)
Genes are placed on KEGG's reference pathway by orthology. The organism may not use every step.

[Interactions and regulation (reference wiring, genes placed by orthology)]
* AXE82_01180 [iscS] activates AXE82_05530 [tusA].
* AXE82_05530 [tusA] activates AXE82_00200 [tusD].
* AXE82_00200 [tusD] activates AXE82_00190 [tusE].
* AXE82_00190 [tusE] activates mnmA by binding.
* AXE82_06580 [moaD] binds AXE82_01465 [moeB].
* AXE82_06580 [moaD] activates AXE82_06575 [MOCS2B].
* AXE82_01180 [iscS] activates AXE82_01465 [moeB].

[Genes]
* AXE82_01180: cysteine desulfurase [K04487; EC 2.8.1.7]
* AXE82_05530: sulfurtransferase [K04085; EC 2.8.1.-]
* AXE82_00200: hypothetical protein [K07235; EC 2.8.1.-]
* [EC:2.8.1.-]
* AXE82_00190: sulfite reductase [K11179; EC 2.8.1.-]
* mnmA (AXE82_01720): tRNA 2-thiouridine(34) synthase MnmA [K00566; EC 2.8.1.13]
* AXE82_06575: molybdenum cofactor biosynthesis protein MoaE [K03635; EC 2.8.1.12]
* AXE82_06590: cyclic pyranopterin phosphate synthase MoaA [K03639; EC 4.1.99.22]
* AXE82_06580: molybdopterin synthase sulfur carrier subunit [K03636]
* AXE82_01465: molybdopterin biosynthesis protein [K21029; EC 2.7.7.80]
* AXE82_06585: cyclic pyranopterin monophosphate synthase accessory protein [K03637; EC 4.6.1.17]
* AXE82_09195: molybdenum cofactor biosynthesis protein [K03638; EC 2.7.7.75]
* AXE82_03725: thiamine biosynthesis protein ThiS [K03154]

Name of this pathway: Sulfur relay system - Faucicola osloensis
KEGG pathway mos04122
Class: Genetic Information Processing > Folding, sorting and degradation

Ubiquitin and ubiquitin-like proteins (Ubls) are signalling messengers that control many cellular functions, such as cell proliferation, apoptosis, and DNA repair. It is suggested that Ub-protein modification evolved from prokaryotic sulfurtransfer systems. Molybdenum cofactor (Moco) and thiamin are sulfur-containing cofactors whose biosynthesis includes a key sulfur transfer step that uses unique sulfur carrier proteins, MoaD and ThiS. Ubiquitin, MoaD, and ThiS are all structurally related proteins whose C-termini are activated through adenylation by homologous E1-like enzymes. s2T biosynthesis may share similar chemistry with Moco and thiamin synthesis. In Saccharomyces cerevisiae, Urm1 and Uba4 function as part of a ubl protein conjugation system, though they have sequence homology to bacterial sulfur-transfer enzymes and the ability to function in sulfur transfer.
